S-adenosyl-L-methionine biosynthesis in Saccharopolyspora aridisoli

Class: Amino-acid biosynthesis. Proteins placed by automatic annotation (unreviewed entries).

Sub-pathway: S-adenosyl-L-methionine from L-methionine
Step 1 of 1: methionine adenosyltransferase (EC 2.5.1.6). Genes: metK (E1161_15970, A0A4R4UJF6), metK (E1161_25980, A0A4V2Y691)
  L-methionine + ATP + H2O = S-adenosyl-L-methionine + phosphate + diphosphate [RHEA:21080]
